Cell cycle organisation > organellar DNA replication > RNA primer removal > mitochondrial RNA exonuclease
Quercus lobata, MapMan bin assignment (PLAZA 5.0)

Identifier: 13.5.6.2
Parent bin: Cell cycle organisation > organellar DNA replication > RNA primer removal

Genes assigned to this bin (2):
- QL10p054586
- QL93p1902_0778
